Transport to the Golgi and subsequent modification

Organism: Danio rerio
Source: Reactome R-DRE-948021

Inferred computationally, by protein orthology, from the curated human pathway; names of forms and residue numbers follow that pathway's proteins.

Parent pathway: Asparagine N-linked glycosylation
Child pathways:
- N-glycan antennae elongation in the medial/trans-Golgi
- ER to Golgi Anterograde Transport
- N-glycan trimming and elongation in the cis-Golgi

References, PMID: 3594573, 10412983, 12717434

Members (sub-pathways included) (98): A0A0G2KRY8, A0A0R4IAZ9, A0A286Y9X1, E7F715, F1QBW3, F1QW63, F1RAR4, F1RB57, arcn1a, arf1, arf3b, arf4a, arf4b, arf5, arfgap1, arfgap3, b4galt1l, b4galt2, b4galt4, b4galt5, b4galt6, bet1, bet1l, cga, chst10, cnih1, cnih2, cog2, cog4, cog5, cog6, cog7, cog8, copa, copb1, copb2, cope, copg2, copz1, copz2, fuca1.2, golga2, gosr1, gosr2, gria1a, hbegfa, ins, kdelr2a, kdelr2b, kdelr3, lhb, man1a1, man1a2, man2a1, manea, mgat1b, mgat2, mgat4b, mgat5, napab, napbb, napgb, nsfb, preb, rab1ba, sar1b, scfd1, sec13, sec22c, sec23a, sec23ip, sec24d, sec31a, sptan1, sptbn2, st3gal4, st6gal1, st8sia2, st8sia3, st8sia7.1, stx17, stx5a, tbc1d20, tmed10, tmed3, tmed7, tmed9, tmem115, trappc2, trappc2l, trappc3, trappc4, trappc5, trappc6b, uso1, ykt6, zgc:171927, zgc:77650